Organism: Roseisalinus antarcticus. Proteins placed by automatic annotation (unreviewed entries).

Sub-pathway: GMP from XMP (L-Gln route)
Step 1 of 1: GMP synthase (glutamine-hydrolyzing) (EC 6.3.5.2). Genes: guaA_1 (ROA7023_00040, A0A1Y5RAZ9)
  XMP + L-glutamine + ATP + H2O = GMP + L-glutamate + AMP + diphosphate + 2 H(+) [RHEA:11680]

Pathway: GMP biosynthesis (purine metabolism) in Roseisalinus antarcticus.
